MapMan bin: Cell cycle organisation > DNA replication > elongation > DNA polymerase alpha complex > catalytic component POLA1
Species: Spirodela polyrhiza
Database: MapMan bin assignment (PLAZA 5.0)
Identifier: 13.2.3.1.1
Parent bin: Cell cycle organisation > DNA replication > elongation > DNA polymerase alpha complex

Genes assigned to this bin (1):
- Spipo7G0043800
